L-histidine degradation into L-glutamate in Desulfotruncus arcticus DSM 17038

Class: Amino-acid degradation. Proteins placed by automatic annotation (unreviewed entries).

Sub-pathway: N-formimidoyl-L-glutamate from L-histidine
Step 1 of 3: histidine ammonia-lyase (EC 4.3.1.3). Genes: hutH (SAMN05660649_05185, A0A1I2ZZZ2)
  L-histidine = trans-urocanate + NH4(+) [RHEA:21232]
Step 3 of 3: imidazolonepropionase (EC 3.5.2.7). Genes: hutI (SAMN05660649_01339, A0A1I2QX73), hutI (SAMN05660649_05067, A0A1I2ZQ40)
  4-imidazolone-5-propanoate + H2O = N-formimidoyl-L-glutamate [RHEA:23660]

Not placed at a step:
Other members. Genes: SAMN05660649_01340 (A0A1I2QPR8), SAMN05660649_05066 (A0A1I2ZQ14)
